Organism: Flavobacterium branchiophilum FL-15. Proteins placed by automatic annotation (unreviewed entries).

Sub-pathway: UDP-alpha-D-glucuronate from UDP-alpha-D-glucose
Step 1 of 1: UDP-glucose 6-dehydrogenase (EC 1.1.1.22). Genes: ugd (FBFL15_0737, G2Z743)
  UDP-alpha-D-glucose + 2 NAD(+) + H2O = UDP-alpha-D-glucuronate + 2 NADH + 3 H(+) [RHEA:23596]

Pathway: UDP-alpha-D-glucuronate biosynthesis (nucleotide-sugar biosynthesis) in Flavobacterium branchiophilum FL-15.
